One subsystem of AGORA2 Dorea longicatena ERR1204063, a genome-scale metabolic model of Dorea longicatena ERR1204063, version 2.01: 88 reactions and 7 genes.

reaction | equation | compartment | EC | gene rule | PMID
Fatty-Acid- Coenzyme A Ligase (Tetradecanoate) | ATP + CoA + tetradecanoate (n-C14:0) -> AMP + Diphosphate + Tetradecanoyl-CoA (n-C14:0CoA) | cytosol | 6.2.1.3 | ERR1204063.contigs.RAST.CDS.1281 | -
C160 Fatty Acid Activation | ATP + CoA + Hexadecanoate (n-C16:0) -> AMP + Palmitoyl-CoA (n-C16:0CoA) + Diphosphate | cytosol | 6.2.1.3 | ERR1204063.contigs.RAST.CDS.1281 | -
Fatty-Acid- Coenzyme A Ligase (Hexadecenoate) | ATP + CoA + Hexadecenoate (n-C16:1) <-> AMP + Hexadecenoyl-CoA (n-C16:1CoA) + Diphosphate | cytosol | - | ERR1204063.contigs.RAST.CDS.1281 | -
C180 Fatty Acid Activation | ATP + CoA + octadecanoate (n-C18:0) -> AMP + Diphosphate + Stearoyl-CoA (n-C18:0CoA) | cytosol | 6.2.1.3 | ERR1204063.contigs.RAST.CDS.1281 | -
C181 Fatty Acid Activation | ATP + CoA + octadecenoate (n-C18:1) -> AMP + Octadecenoyl-CoA (n-C18:1CoA) + Diphosphate | cytosol | 6.2.1.3 | ERR1204063.contigs.RAST.CDS.1281 | -
fatty-acid--CoA ligase (ANTEISO15) | ATP + CoA + Fatty acid (Anteiso-C15:0) <-> fa4coa,Anteiso-C15:0 CoA Anteisopentadecanoyl-CoA + AMP + Diphosphate | cytosol | 6.2.1.3 | ERR1204063.contigs.RAST.CDS.1281 | -
fatty-acid--CoA ligase (ANTEISO17) | ATP + CoA + Fatty acid (Anteiso-C17:0) <-> fa12coa,Anteiso-C17:0 CoA Anteisoheptadecanoyl-CoA + AMP + Diphosphate | cytosol | 6.2.1.3 | ERR1204063.contigs.RAST.CDS.1281 | -
fatty-acid--CoA ligase (ISO14) | ATP + CoA + Fatty acid (Iso-C14:0) <-> AMP + fa1coa,Iso-C14:0 CoA Isotetradecanoyl-CoA + Diphosphate | cytosol | 6.2.1.3 | ERR1204063.contigs.RAST.CDS.1281 | -
fatty-acid--CoA ligase (ISO15) | ATP + CoA + Fatty acid (Iso-C15:0) <-> AMP + fa3coa,Iso-C15:0 CoA Isopentadecanoyl-CoA + Diphosphate | cytosol | 6.2.1.3 | ERR1204063.contigs.RAST.CDS.1281 | -
fatty-acid--CoA ligase (ISO16) | ATP + CoA + Fatty acid (iso-C16:0) <-> AMP + fa6coa,Iso-C16:0 CoA Isohexadecanoyl-CoA + Diphosphate | cytosol | 6.2.1.3 | ERR1204063.contigs.RAST.CDS.1281 | -
fatty-acid--CoA ligase (ISO17) | ATP + CoA + Fatty acid (Iso-C17:0) <-> AMP + fa11coa, Iso-C17:0 CoA Isoheptadecanoyl-CoA + Diphosphate | cytosol | 6.2.1.3 | ERR1204063.contigs.RAST.CDS.1281 | -
10-methyl-3-hydroxy-dodecanoyl-ACP hydro-lyase | 10-methyl-3-hydroxy-dodecanoyl-ACP -> 10-methyl-trans-dodec-2-enoyl-ACP + H2O | cytosol | 4.2.1.59 | - | -
10-methyl-trans-dodec-2-enoyl-ACPNAD+ oxidoreductase (A-specific) | 10-methyl-trans-dodec-2-enoyl-ACP + H+ + NADH -> 10-methyl-dodecanoyl-ACP + NAD+ | cytosol | 1.3.1.9 | - | -
10-methyl-dodecanoyl-ACPmalonyl-[acyl-carrier-protein] C-acyltransferase (decarboxylating) | 10-methyl-dodecanoyl-ACP + H+ + Malonyl-[acyl-carrier protein] -> 12-methyl-3-oxo-tetra-decanoyl-ACP + acyl carrier protein + CO2 | cytosol | 2.3.1.41 | ERR1204063.contigs.RAST.CDS.2745 and ERR1204063.contigs.RAST.CDS.2750 | -
12-methyl-3-oxo-tetra-decanoyl-ACPNADP+ oxidoreductase | 12-methyl-3-oxo-tetra-decanoyl-ACP + H+ + NADPH <-> 12-methyl-3-hydroxy-tetra-decanoyl-ACP + NADP+ | cytosol | 1.1.1.100 | ERR1204063.contigs.RAST.CDS.2746 or ERR1204063.contigs.RAST.CDS.1867 or ERR1204063.contigs.RAST.CDS.1574 or ERR1204063.contigs.RAST.CDS.2694 | -
12-methyl-3-hydroxy-tetra-decanoyl-ACP hydro-lyase | 12-methyl-3-hydroxy-tetra-decanoyl-ACP -> 12-methyl-trans-tetra-dec-2-enoyl-ACP + H2O | cytosol | 4.2.1.59 | - | -
12-methyl-trans-tetra-dec-2-enoyl-ACPNAD+ oxidoreductase (A-specific) | 12-methyl-trans-tetra-dec-2-enoyl-ACP + H+ + NADH -> 12-methyl-tetra-decanoyl-ACP + NAD+ | cytosol | 1.3.1.9 | - | -
12-methyl-tetra-decanoyl-ACPmalonyl-[acyl-carrier-protein] C-acyltransferase (decarboxylating) | 12-methyl-tetra-decanoyl-ACP + H+ + Malonyl-[acyl-carrier protein] -> 14-methyl-3-oxo-hexa-decanoyl-ACP + acyl carrier protein + CO2 | cytosol | 2.3.1.41 | ERR1204063.contigs.RAST.CDS.2745 and ERR1204063.contigs.RAST.CDS.2750 | -
14-methyl-3-oxo-hexa-decanoyl-ACPNADP+ oxidoreductase | 14-methyl-3-oxo-hexa-decanoyl-ACP + H+ + NADPH <-> 14-methyl-3-hydroxy-hexa-decanoyl-ACP + NADP+ | cytosol | 1.1.1.100 | ERR1204063.contigs.RAST.CDS.2746 or ERR1204063.contigs.RAST.CDS.1867 or ERR1204063.contigs.RAST.CDS.1574 or ERR1204063.contigs.RAST.CDS.2694 | -
14-methyl-3-hydroxy-hexa-decanoyl-ACP hydro-lyase | 14-methyl-3-hydroxy-hexa-decanoyl-ACP -> 14-methyl-trans-hexa-dec-2-enoyl-ACP + H2O | cytosol | 4.2.1.59 | - | -
14-methyl-trans-hexa-dec-2-enoyl-ACPNAD+ oxidoreductase (A-specific) | 14-methyl-trans-hexa-dec-2-enoyl-ACP + H+ + NADH -> 14-methyl-hexa-decanoyl-ACP + NAD+ | cytosol | 1.3.1.9 | - | -
Fatty-acyl-ACP synthase (n-C14:0ACP), reversed | acyl carrier protein + CO2 + H2O + Myristoyl-ACP (n-C14:0ACP) + 2 NADP+ -> Dodecanoyl-ACP (n-C12:0ACP) + 3 H+ + Malonyl-[acyl-carrier protein] + 2 NADPH | cytosol | - | - | -
3-oxoacyl-[acyl-carrier-protein] synthase (n-C14:0) | Dodecanoyl-ACP (n-C12:0ACP) + H+ + Malonyl-[acyl-carrier protein] -> 3-Oxotetradecanoyl-[acyl-carrier protein] + acyl carrier protein + CO2 | cytosol | 2.3.1.41 | ERR1204063.contigs.RAST.CDS.2745 and ERR1204063.contigs.RAST.CDS.2750 | -
3-oxoacyl-[acyl-carrier-protein] reductase (n-C14:0) | 3-Oxotetradecanoyl-[acyl-carrier protein] + H+ + NADPH <-> (R)-3-Hydroxytetradecanoyl-[acyl-carrier protein] + NADP+ | cytosol | 1.1.1.100 | ERR1204063.contigs.RAST.CDS.2694 or ERR1204063.contigs.RAST.CDS.1574 or ERR1204063.contigs.RAST.CDS.1867 or ERR1204063.contigs.RAST.CDS.2746 | -
3-oxoacyl-[acyl-carrier-protein] synthase (n-C10:0) | H+ + Malonyl-[acyl-carrier protein] + Octanoyl-ACP (n-C8:0ACP) -> 3-Oxodecanoyl-[acyl-carrier protein] + acyl carrier protein + CO2 | cytosol | 2.3.1.41 | ERR1204063.contigs.RAST.CDS.2750 and ERR1204063.contigs.RAST.CDS.2745 | -
3-oxoacyl-[acyl-carrier-protein] reductase (n-C10:0) | 3-Oxodecanoyl-[acyl-carrier protein] + H+ + NADPH <-> (R)-3-Hydroxydecanoyl-[acyl-carrier protein] + NADP+ | cytosol | 1.1.1.100 | ERR1204063.contigs.RAST.CDS.1867 or ERR1204063.contigs.RAST.CDS.2746 or ERR1204063.contigs.RAST.CDS.2694 or ERR1204063.contigs.RAST.CDS.1574 | -
10-methyl-undecanoyl-ACPmalonyl-[acyl-carrier-protein] C-acyltransferase (decarboxylating) | 10-methyl-undecanoyl-ACP + H+ + Malonyl-[acyl-carrier protein] -> 12-methyl-3-oxo-tridecanoyl-ACP + acyl carrier protein + CO2 | cytosol | 2.3.1.41 | ERR1204063.contigs.RAST.CDS.2750 and ERR1204063.contigs.RAST.CDS.2745 | -
12-methyl-3-oxo-tridecanoyl-ACPNADP+ oxidoreductase | 12-methyl-3-oxo-tridecanoyl-ACP + H+ + NADPH <-> 12-methyl-3-hydroxy-tridecanoyl-ACP + NADP+ | cytosol | 1.1.1.100 | ERR1204063.contigs.RAST.CDS.1574 or ERR1204063.contigs.RAST.CDS.2694 or ERR1204063.contigs.RAST.CDS.2746 or ERR1204063.contigs.RAST.CDS.1867 | -
11-methyl-dodecanoyl-ACPmalonyl-[acyl-carrier-protein] C-acyltransferase (decarboxylating) | 11-methyl-dodecanoyl-ACP + H+ + Malonyl-[acyl-carrier protein] -> 13-methyl-3-oxo-tetra-decanoyl-ACP + acyl carrier protein + CO2 | cytosol | 2.3.1.41 | ERR1204063.contigs.RAST.CDS.2745 and ERR1204063.contigs.RAST.CDS.2750 | -
13-methyl-3-oxo-tetra-decanoyl-ACPNADP+ oxidoreductase | 13-methyl-3-oxo-tetra-decanoyl-ACP + H+ + NADPH <-> 13-methyl-3-hydroxy-tetra-decanoyl-ACP + NADP+ | cytosol | 1.1.1.100 | ERR1204063.contigs.RAST.CDS.1867 or ERR1204063.contigs.RAST.CDS.2746 or ERR1204063.contigs.RAST.CDS.2694 or ERR1204063.contigs.RAST.CDS.1574 | -
13-methyl-3-hydroxy-tetra-decanoyl-ACP hydro-lyase | 13-methyl-3-hydroxy-tetra-decanoyl-ACP -> 13-methyl-trans-tetra-dec-2-enoyl-ACP + H2O | cytosol | 4.2.1.59 | - | -
13-methyl-trans-tetra-dec-2-enoyl-ACPNAD+ oxidoreductase (A-specific) | 13-methyl-trans-tetra-dec-2-enoyl-ACP + H+ + NADH -> 13-methyl-tetra-decanoyl-ACP + NAD+ | cytosol | 1.3.1.9 | - | -
13-methyl-tetra-decanoyl-ACPmalonyl-[acyl-carrier-protein] C-acyltransferase (decarboxylating) | 13-methyl-tetra-decanoyl-ACP + H+ + Malonyl-[acyl-carrier protein] -> 15-methyl-3-oxo-hexa-decanoyl-ACP + acyl carrier protein + CO2 | cytosol | 2.3.1.41 | ERR1204063.contigs.RAST.CDS.2750 and ERR1204063.contigs.RAST.CDS.2745 | -
15-methyl-3-oxo-hexa-decanoyl-ACPNADP+ oxidoreductase | 15-methyl-3-oxo-hexa-decanoyl-ACP + H+ + NADPH <-> 15-methyl-3-hydroxy-hexa-decanoyl-ACP + NADP+ | cytosol | 1.1.1.100 | ERR1204063.contigs.RAST.CDS.2746 or ERR1204063.contigs.RAST.CDS.1867 or ERR1204063.contigs.RAST.CDS.1574 or ERR1204063.contigs.RAST.CDS.2694 | -
15-methyl-3-hydroxy-hexa-decanoyl-ACP hydro-lyase | 15-methyl-3-hydroxy-hexa-decanoyl-ACP -> 15-methyl-trans-hexa-dec-2-enoyl-ACP + H2O | cytosol | 4.2.1.59 | - | -
15-methyl-trans-hexa-dec-2-enoyl-ACPNAD+ oxidoreductase (A-specific) | 15-methyl-trans-hexa-dec-2-enoyl-ACP + H+ + NADH -> 15-methyl-hexa-decanoyl-ACP + NAD+ | cytosol | 1.3.1.9 | - | -
3-oxoacyl-[acyl-carrier-protein] synthase (n-C12:0) | Decanoyl-ACP (n-C10:0ACP) + H+ + Malonyl-[acyl-carrier protein] -> 3-Oxododecanoyl-[acyl-carrier protein] + acyl carrier protein + CO2 | cytosol | 2.3.1.41 | ERR1204063.contigs.RAST.CDS.2750 and ERR1204063.contigs.RAST.CDS.2745 | -
3-oxoacyl-[acyl-carrier-protein] reductase (n-C12:0) | 3-Oxododecanoyl-[acyl-carrier protein] + H+ + NADPH <-> (R)-3-Hydroxydodecanoyl-[acyl-carrier protein] + NADP+ | cytosol | 1.1.1.100 | ERR1204063.contigs.RAST.CDS.1867 or ERR1204063.contigs.RAST.CDS.2746 or ERR1204063.contigs.RAST.CDS.2694 or ERR1204063.contigs.RAST.CDS.1574 | -
12-methyl-tridecanoyl-ACPmalonyl-[acyl-carrier-protein] C-acyltransferase (decarboxylating) | 12-methyl-tridecanoyl-ACP + H+ + Malonyl-[acyl-carrier protein] -> 14-methyl-3-oxo-pentadecanoyl-ACP + acyl carrier protein + CO2 | cytosol | 2.3.1.41 | ERR1204063.contigs.RAST.CDS.2750 and ERR1204063.contigs.RAST.CDS.2745 | -
14-methyl-3-oxo-pentadecanoyl-ACPNADP+ oxidoreductase | 14-methyl-3-oxo-pentadecanoyl-ACP + H+ + NADPH <-> 14-methyl-3-hydroxy-pentadecanoyl-ACP + NADP+ | cytosol | 1.1.1.100 | ERR1204063.contigs.RAST.CDS.2746 or ERR1204063.contigs.RAST.CDS.1867 or ERR1204063.contigs.RAST.CDS.1574 or ERR1204063.contigs.RAST.CDS.2694 | -
3-oxoacyl-[acyl-carrier-protein] synthase (n-C16:0) | H+ + Malonyl-[acyl-carrier protein] + Myristoyl-ACP (n-C14:0ACP) -> 3-Oxohexadecanoyl-[acyl-carrier protein] + acyl carrier protein + CO2 | cytosol | 2.3.1.41 | ERR1204063.contigs.RAST.CDS.2750 and ERR1204063.contigs.RAST.CDS.2745 | -
3-oxoacyl-[acyl-carrier-protein] reductase (n-C16:0) | 3-Oxohexadecanoyl-[acyl-carrier protein] + H+ + NADPH <-> R-3-hydroxypalmitoyl-[acyl-carrier protein] + NADP+ | cytosol | 1.1.1.100 | ERR1204063.contigs.RAST.CDS.2694 or ERR1204063.contigs.RAST.CDS.1574 or ERR1204063.contigs.RAST.CDS.1867 or ERR1204063.contigs.RAST.CDS.2746 | -
3-oxoacyl-[acyl-carrier-protein] synthase (n-C18:0) | H+ + Malonyl-[acyl-carrier protein] + Palmitoyl-ACP (n-C16:0ACP) -> 3-Oxooctadecanoyl-[acyl-carrier protein] + acyl carrier protein + CO2 | cytosol | 2.3.1.41 | ERR1204063.contigs.RAST.CDS.2750 and ERR1204063.contigs.RAST.CDS.2745 | -
3-oxoacyl-[acyl-carrier-protein] reductase (n-C18:0) | 3-Oxooctadecanoyl-[acyl-carrier protein] + H+ + NADPH <-> (R)-3-Hydroxyoctadecanoyl-[acyl-carrier protein] + NADP+ | cytosol | 1.1.1.100 | ERR1204063.contigs.RAST.CDS.2694 or ERR1204063.contigs.RAST.CDS.1574 or ERR1204063.contigs.RAST.CDS.1867 or ERR1204063.contigs.RAST.CDS.2746 | -
2-methylpropionyl-ACPmalonyl-[acyl-carrier-protein] C-acyltransferase (decarboxylating) | 2-methylpropionyl-ACP,isobutyryl-ACP + H+ + Malonyl-[acyl-carrier protein] -> 4-methyl-3-oxo-pentanoyl-ACP + acyl carrier protein + CO2 | cytosol | 2.3.1.41 | ERR1204063.contigs.RAST.CDS.2745 and ERR1204063.contigs.RAST.CDS.2750 | -
4-methyl-3-oxo-pentanoyl-ACPNADP+ oxidoreductase | 4-methyl-3-oxo-pentanoyl-ACP + H+ + NADPH <-> 4-methyl-3-hydroxy-pentanoyl-ACP + NADP+ | cytosol | 1.1.1.100 | ERR1204063.contigs.RAST.CDS.2694 or ERR1204063.contigs.RAST.CDS.1574 or ERR1204063.contigs.RAST.CDS.1867 or ERR1204063.contigs.RAST.CDS.2746 | -
3-methylbutanoyl-ACPmalonyl-[acyl-carrier-protein] C-acyltransferase (decarboxylating) | 3-methylbutanoyl-ACP,isovaleryl-ACP + H+ + Malonyl-[acyl-carrier protein] -> 5-methyl-3-oxo-hexanoyl-ACP + acyl carrier protein + CO2 | cytosol | 2.3.1.41 | ERR1204063.contigs.RAST.CDS.2750 and ERR1204063.contigs.RAST.CDS.2745 | -
5-methyl-3-oxo-hexanoyl-ACPNADP+ oxidoreductase | 5-methyl-3-oxo-hexanoyl-ACP + H+ + NADPH <-> 5-methyl-3-hydroxy-hexanoyl-ACP + NADP+ | cytosol | 1.1.1.100 | ERR1204063.contigs.RAST.CDS.2746 or ERR1204063.contigs.RAST.CDS.1867 or ERR1204063.contigs.RAST.CDS.1574 or ERR1204063.contigs.RAST.CDS.2694 | -
5-methyl-3-hydroxy-hexanoyl-ACP hydro-lyase | 5-methyl-3-hydroxy-hexanoyl-ACP -> 5-methyl-trans-hex-2-enoyl-ACP + H2O | cytosol | 4.2.1.59 | - | -
5-methyl-trans-hex-2-enoyl-ACPNAD+ oxidoreductase (A-specific) | 5-methyl-trans-hex-2-enoyl-ACP + H+ + NADH -> 5-methyl-hexanoyl-ACP + NAD+ | cytosol | 1.3.1.9 | - | -
5-methyl-hexanoyl-ACPmalonyl-[acyl-carrier-protein] C-acyltransferase (decarboxylating) | 5-methyl-hexanoyl-ACP + H+ + Malonyl-[acyl-carrier protein] -> 7-methyl-3-oxo-octanoyl-ACP + acyl carrier protein + CO2 | cytosol | 2.3.1.41 | ERR1204063.contigs.RAST.CDS.2750 and ERR1204063.contigs.RAST.CDS.2745 | -
7-methyl-3-oxo-octanoyl-ACPNADP+ oxidoreductase | 7-methyl-3-oxo-octanoyl-ACP + H+ + NADPH <-> 7-methyl-3-hydroxy-octanoyl-ACP + NADP+ | cytosol | 1.1.1.100 | ERR1204063.contigs.RAST.CDS.1574 or ERR1204063.contigs.RAST.CDS.2694 or ERR1204063.contigs.RAST.CDS.2746 or ERR1204063.contigs.RAST.CDS.1867 | -
7-methyl-3-hydroxy-octanoyl-ACP hydro-lyase | 7-methyl-3-hydroxy-octanoyl-ACP -> 7-methyl-trans-oct-2-enoyl-ACP + H2O | cytosol | 4.2.1.59 | - | -
7-methyl-trans-oct-2-enoyl-ACPNAD+ oxidoreductase (A-specific) | 7-methyl-trans-oct-2-enoyl-ACP + H+ + NADH -> 7-methyl-octanoyl-ACP + NAD+ | cytosol | 1.3.1.9 | - | -
7-methyl-octanoyl-ACPmalonyl-[acyl-carrier-protein] C-acyltransferase (decarboxylating) | 7-methyl-octanoyl-ACP + H+ + Malonyl-[acyl-carrier protein] -> 9-methyl-3-oxo-decanoyl-ACP + acyl carrier protein + CO2 | cytosol | 2.3.1.41 | ERR1204063.contigs.RAST.CDS.2745 and ERR1204063.contigs.RAST.CDS.2750 | -
9-methyl-3-oxo-decanoyl-ACPNADP+ oxidoreductase | 9-methyl-3-oxo-decanoyl-ACP + H+ + NADPH <-> 9-methyl-3-hydroxy-decanoyl-ACP + NADP+ | cytosol | 1.1.1.100 | ERR1204063.contigs.RAST.CDS.2746 or ERR1204063.contigs.RAST.CDS.1867 or ERR1204063.contigs.RAST.CDS.1574 or ERR1204063.contigs.RAST.CDS.2694 | -
9-methyl-3-hydroxy-decanoyl-ACP hydro-lyase | 9-methyl-3-hydroxy-decanoyl-ACP -> 9-methyl-trans-dec-2-enoyl-ACP + H2O | cytosol | 4.2.1.59 | - | -
9-methyl-trans-dec-2-enoyl-ACPNAD+ oxidoreductase (A-specific) | 9-methyl-trans-dec-2-enoyl-ACP + H+ + NADH -> 9-methyl-decanoyl-ACP + NAD+ | cytosol | 1.3.1.9 | - | -
9-methyl-decanoyl-ACPmalonyl-[acyl-carrier-protein] C-acyltransferase (decarboxylating) | 9-methyl-decanoyl-ACP + H+ + Malonyl-[acyl-carrier protein] -> 11-methyl-3-oxo-dodecanoyl-ACP + acyl carrier protein + CO2 | cytosol | 2.3.1.41 | ERR1204063.contigs.RAST.CDS.2750 and ERR1204063.contigs.RAST.CDS.2745 | -
11-methyl-3-oxo-dodecanoyl-ACPNADP+ oxidoreductase | 11-methyl-3-oxo-dodecanoyl-ACP + H+ + NADPH <-> 11-methyl-3-hydroxy-dodecanoyl-ACP + NADP+ | cytosol | 1.1.1.100 | ERR1204063.contigs.RAST.CDS.2746 or ERR1204063.contigs.RAST.CDS.1867 or ERR1204063.contigs.RAST.CDS.1574 or ERR1204063.contigs.RAST.CDS.2694 | -
11-methyl-3-hydroxy-dodecanoyl-ACP hydro-lyase | 11-methyl-3-hydroxy-dodecanoyl-ACP -> 11-methyl-trans-dodec-2-enoyl-ACP + H2O | cytosol | 4.2.1.59 | - | -
11-methyl-trans-dodec-2-enoyl-ACPNAD+ oxidoreductase (A-specific) | 11-methyl-trans-dodec-2-enoyl-ACP + H+ + NADH -> 11-methyl-dodecanoyl-ACP + NAD+ | cytosol | 1.3.1.9 | - | -
4-methyl-3-oxo-hexanoyl-ACPmalonyl-[acyl-carrier-protein] C-acyltransferase (decarboxylating) | 2-methylbutanoyl-ACP,2-methylbutyryl-ACP + H+ + Malonyl-[acyl-carrier protein] -> 4-methyl-3-oxo-hexanoyl-ACP + acyl carrier protein + CO2 | cytosol | 2.3.1.41 | ERR1204063.contigs.RAST.CDS.2750 and ERR1204063.contigs.RAST.CDS.2745 | -
4-methyl-3-oxo-hexanoyl-ACPNADP+ oxidoreductase | 4-methyl-3-oxo-hexanoyl-ACP + H+ + NADPH <-> 4-methyl-3-hydroxy-hexanoyl-ACP + NADP+ | cytosol | 1.1.1.100 | ERR1204063.contigs.RAST.CDS.2694 or ERR1204063.contigs.RAST.CDS.1574 or ERR1204063.contigs.RAST.CDS.1867 or ERR1204063.contigs.RAST.CDS.2746 | -
4-methyl-3-hydroxy-hexanoyl-ACP hydro-lyase | 4-methyl-3-hydroxy-hexanoyl-ACP -> 4-methyl-trans-hex-2-enoyl-ACP + H2O | cytosol | 4.2.1.59 | - | -
4-methyl-trans-hex-2-enoyl-ACPNAD+ oxidoreductase (A-specific) | 4-methyl-trans-hex-2-enoyl-ACP + H+ + NADH -> 4-methyl-hexanoyl-ACP + NAD+ | cytosol | 1.3.1.9 | - | -
4-methyl-hexanoyl-ACPmalonyl-[acyl-carrier-protein] C-acyltransferase (decarboxylating) | 4-methyl-hexanoyl-ACP + H+ + Malonyl-[acyl-carrier protein] -> 6-methyl-3-oxo-octanoyl-ACP + acyl carrier protein + CO2 | cytosol | 2.3.1.41 | ERR1204063.contigs.RAST.CDS.2750 and ERR1204063.contigs.RAST.CDS.2745 | -
6-methyl-3-oxo-octanoyl-ACPNADP+ oxidoreductase | 6-methyl-3-oxo-octanoyl-ACP + H+ + NADPH <-> 6-methyl-3-hydroxy-octanoyl-ACP + NADP+ | cytosol | 1.1.1.100 | ERR1204063.contigs.RAST.CDS.1867 or ERR1204063.contigs.RAST.CDS.2746 or ERR1204063.contigs.RAST.CDS.2694 or ERR1204063.contigs.RAST.CDS.1574 | -
6-methyl-3-hydroxy-octanoyl-ACP hydro-lyase | 6-methyl-3-hydroxy-octanoyl-ACP -> 6-methyl-trans-oct-2-enoyl-ACP + H2O | cytosol | 4.2.1.59 | - | -
6-methyl-trans-oct-2-enoyl-ACPNAD+ oxidoreductase (A-specific) | 6-methyl-trans-oct-2-enoyl-ACP + H+ + NADH -> 6-methyl-octanoyl-ACP + NAD+ | cytosol | 1.3.1.9 | - | -
6-methyl-octanoyl-ACPmalonyl-[acyl-carrier-protein] C-acyltransferase (decarboxylating) | 6-methyl-octanoyl-ACP + H+ + Malonyl-[acyl-carrier protein] -> 8-methyl-3-oxo-decanoyl-ACP + acyl carrier protein + CO2 | cytosol | 2.3.1.41 | ERR1204063.contigs.RAST.CDS.2745 and ERR1204063.contigs.RAST.CDS.2750 | -
8-methyl-3-oxo-decanoyl-ACPNADP+ oxidoreductase | 8-methyl-3-oxo-decanoyl-ACP + H+ + NADPH <-> 8-methyl-3-hydroxy-decanoyl-ACP + NADP+ | cytosol | 1.1.1.100 | ERR1204063.contigs.RAST.CDS.1867 or ERR1204063.contigs.RAST.CDS.2746 or ERR1204063.contigs.RAST.CDS.2694 or ERR1204063.contigs.RAST.CDS.1574 | -
8-methyl-3-hydroxy-decanoyl-ACP hydro-lyase | 8-methyl-3-hydroxy-decanoyl-ACP -> 8-methyl-trans-dec-2-enoyl-ACP + H2O | cytosol | 4.2.1.59 | - | -
8-methyl-trans-dec-2-enoyl-ACPNAD+ oxidoreductase (A-specific) | 8-methyl-trans-dec-2-enoyl-ACP + H+ + NADH -> 8-methyl-decanoyl-ACP + NAD+ | cytosol | 1.3.1.9 | - | -
8-methyl-decanoyl-ACPmalonyl-[acyl-carrier-protein] C-acyltransferase (decarboxylating) | 8-methyl-decanoyl-ACP + H+ + Malonyl-[acyl-carrier protein] -> 10-methyl-3-oxo-dodecanoyl-ACP + acyl carrier protein + CO2 | cytosol | 2.3.1.41 | ERR1204063.contigs.RAST.CDS.2750 and ERR1204063.contigs.RAST.CDS.2745 | -
10-methyl-3-oxo-dodecanoyl-ACPNADP+ oxidoreductase | 10-methyl-3-oxo-dodecanoyl-ACP + H+ + NADPH <-> 10-methyl-3-hydroxy-dodecanoyl-ACP + NADP+ | cytosol | 1.1.1.100 | ERR1204063.contigs.RAST.CDS.2746 or ERR1204063.contigs.RAST.CDS.1867 or ERR1204063.contigs.RAST.CDS.1574 or ERR1204063.contigs.RAST.CDS.2694 | -
4-methyl-pentanoyl-ACPmalonyl-[acyl-carrier-protein] C-acyltransferase (decarboxylating) | 4-methyl-pentanoyl-ACP + H+ + Malonyl-[acyl-carrier protein] -> 6-methyl-3-oxo-heptanoyl-ACP + acyl carrier protein + CO2 | cytosol | 2.3.1.41 | ERR1204063.contigs.RAST.CDS.2750 and ERR1204063.contigs.RAST.CDS.2745 | -
6-methyl-3-oxo-heptanoyl-ACPNADP+ oxidoreductase | 6-methyl-3-oxo-heptanoyl-ACP + H+ + NADPH <-> 6-methyl-3-hydroxy-heptanoyl-ACP + NADP+ | cytosol | 1.1.1.100 | ERR1204063.contigs.RAST.CDS.2694 or ERR1204063.contigs.RAST.CDS.1574 or ERR1204063.contigs.RAST.CDS.1867 or ERR1204063.contigs.RAST.CDS.2746 | -
3-oxoacyl-[acyl-carrier-protein] synthase (n-C6:0) | Butyryl-ACP (n-C4:0ACP) + H+ + Malonyl-[acyl-carrier protein] -> 3-Oxohexanoyl-[acyl-carrier protein] + acyl carrier protein + CO2 | cytosol | 2.3.1.41 | ERR1204063.contigs.RAST.CDS.2750 and ERR1204063.contigs.RAST.CDS.2745 | -
3-oxoacyl-[acyl-carrier-protein] reductase (n-C6:0) | 3-Oxohexanoyl-[acyl-carrier protein] + H+ + NADPH <-> (R)-3-Hydroxyhexanoyl-[acyl-carrier protein] + NADP+ | cytosol | 1.1.1.100 | ERR1204063.contigs.RAST.CDS.1574 or ERR1204063.contigs.RAST.CDS.2694 or ERR1204063.contigs.RAST.CDS.2746 or ERR1204063.contigs.RAST.CDS.1867 | -
6-methyl-heptanoyl-ACPmalonyl-[acyl-carrier-protein] C-acyltransferase (decarboxylating) | 6-methyl-heptanoyl-ACP + H+ + Malonyl-[acyl-carrier protein] -> 8-methyl-3-oxo-nonanoyl-ACP + acyl carrier protein + CO2 | cytosol | 2.3.1.41 | ERR1204063.contigs.RAST.CDS.2745 and ERR1204063.contigs.RAST.CDS.2750 | -
8-methyl-3-oxo-nonanoyl-ACPNADP+ oxidoreductase | 8-methyl-3-oxo-nonanoyl-ACP + H+ + NADPH <-> 8-methyl-3-hydroxy-nonanoyl-ACP + NADP+ | cytosol | 1.1.1.100 | ERR1204063.contigs.RAST.CDS.1867 or ERR1204063.contigs.RAST.CDS.2746 or ERR1204063.contigs.RAST.CDS.2694 or ERR1204063.contigs.RAST.CDS.1574 | -
3-oxoacyl-[acyl-carrier-protein] synthase (n-C8:0) | H+ + Hexanoyl-ACP (n-C6:0ACP) + Malonyl-[acyl-carrier protein] -> 3-Oxooctanoyl-[acyl-carrier protein] + acyl carrier protein + CO2 | cytosol | 2.3.1.41 | ERR1204063.contigs.RAST.CDS.2750 and ERR1204063.contigs.RAST.CDS.2745 | -
3-oxoacyl-[acyl-carrier-protein] reductase (n-C8:0) | 3-Oxooctanoyl-[acyl-carrier protein] + H+ + NADPH <-> (R)-3-Hydroxyoctanoyl-[acyl-carrier protein] + NADP+ | cytosol | 1.1.1.100 | ERR1204063.contigs.RAST.CDS.1867 or ERR1204063.contigs.RAST.CDS.2746 or ERR1204063.contigs.RAST.CDS.2694 or ERR1204063.contigs.RAST.CDS.1574 | -
8-methyl-nonanoyl-ACPmalonyl-[acyl-carrier-protein] C-acyltransferase (decarboxylating) | 8-methyl-nonanoyl-ACP + H+ + Malonyl-[acyl-carrier protein] -> 10-methyl-3-oxo-undecanoyl-ACP + acyl carrier protein + CO2 | cytosol | 2.3.1.41 | ERR1204063.contigs.RAST.CDS.2750 and ERR1204063.contigs.RAST.CDS.2745 | -
10-methyl-3-oxo-undecanoyl-ACPNADP+ oxidoreductase | 10-methyl-3-oxo-undecanoyl-ACP + H+ + NADPH <-> 10-methyl-3-hydroxy-undecanoyl-ACP + NADP+ | cytosol | 1.1.1.100 | ERR1204063.contigs.RAST.CDS.2694 or ERR1204063.contigs.RAST.CDS.1574 or ERR1204063.contigs.RAST.CDS.1867 or ERR1204063.contigs.RAST.CDS.2746 | -
beta-ketoacyl-ACP synthase | Acetyl-ACP + H+ + Malonyl-[acyl-carrier protein] -> acyl carrier protein + Acetoacetyl-ACP + CO2 | cytosol | 2.3.1.41 | ERR1204063.contigs.RAST.CDS.2745 and ERR1204063.contigs.RAST.CDS.2750 | -
3-oxoacyl-[acyl-carrier-protein] reductase (n-C4:0) | Acetoacetyl-ACP + H+ + NADPH <-> (3R)-3-Hydroxyacyl-[acyl-carrier protein] + NADP+ | cytosol | 1.1.1.100 | ERR1204063.contigs.RAST.CDS.1574 or ERR1204063.contigs.RAST.CDS.2694 or ERR1204063.contigs.RAST.CDS.2746 or ERR1204063.contigs.RAST.CDS.1867 | -

Genes: ERR1204063.contigs.RAST.CDS.1867, ERR1204063.contigs.RAST.CDS.2746, ERR1204063.contigs.RAST.CDS.2694, ERR1204063.contigs.RAST.CDS.1574, ERR1204063.contigs.RAST.CDS.2750, ERR1204063.contigs.RAST.CDS.2745, ERR1204063.contigs.RAST.CDS.1281

Subsystem: Fatty acid synthesis